RNA processing > RNA decay > deadenylation-dependent mechanism
Galdieria sulphuraria, MapMan bin assignment (Mercator4 X4, Ensembl Plants 39)

Identifier: 16.8.3
Parent bin: RNA processing > RNA decay
Child terms with annotated genes: RNA processing > RNA decay > deadenylation-dependent mechanism > mRNA deadenylation (5); RNA processing > RNA decay > deadenylation-dependent mechanism > mRNA decapping complex (1)

RNA processing > RNA decay > deadenylation-dependent mechanism > mRNA deadenylation (5):
- Gasu_10450 (CCR4-NOT transcription complex subunit 1)
- Gasu_16160 (CCR4-NOT transcription complex subunit 3)
- Gasu_21720 (CCR4-NOT transcription complex subunit 4)
- Gasu_41300 (CCR4-NOT transcription complex subunit 2)
- Gasu_52400 (CCR4-NOT transcription complex subunit 6)

RNA processing > RNA decay > deadenylation-dependent mechanism > mRNA decapping complex (1):
- Gasu_36050 (mRNA-decapping enzyme subunit 2)
